One subsystem of Path2Models BMID000000140616, a genome-scale metabolic model of Sulfobacillus acidophilus (strain ATCC 700253 / DSM 10332 / NAL): 11 reactions and 15 genes.
The model assigns no subsystems; reactions are grouped by the KEGG pathway of their KEGG reaction, so a group may be only a fragment of its pathway. Arrows are two-way because the pipeline did not curate directions.

reaction | equation | compartment | EC | gene rule | PMID
3-Methylcatechol:oxygen 2,3-oxidoreductase(decyclizing) | H(+) + 2-Hydroxy-6-keto-2,4-heptadienoate <=> 3-methylcatechol + dioxygen | intracellular | 1.13.11.-, 1.13.11.2 | Sulac_3006 or MetaCyc_GHYT_3060_MONOMER | -
R05247 | H(+) + NADH(2-) + dioxygen + p-cumate <=> cis-5,6-dihydroxy-4-isopropylcyclohexa-1,3-dienecarboxylate + NAD(+) | intracellular | 1.13.11.-, 1.14.12.- | Sulac_1589 | -
acetaldehyde:NAD+ oxidoreductase (CoA-acetylating) | H(+) + NADH(2-) + acetyl-CoA(4-) <=> CoA + acetaldehyde + NAD(+) | intracellular | 1.2.1.10 | Sulac_2998 or MetaCyc_GHYT_384_MONOMER or MetaCyc_GHYT_1684_MONOMER or MetaCyc_GHYT_2111_MONOMER or MetaCyc_GHYT_2381_MONOMER or MetaCyc_GHYT_3052_MONOMER | -
4-hydroxy-2-oxopentanoate pyruvate-lyase (acetaldehyde-forming) | pyruvate + acetaldehyde <=> 4-hydroxy-2-oxopentanoate | intracellular | 4.1.3.39 | Sulac_2997 or MetaCyc_GHYT_3051_MONOMER | -
R02601 | H2O + 2-Hydroxy-2,4-pentadienoate <=> 4-hydroxy-2-oxopentanoate | intracellular | 4.2.1.-, 4.2.1.80 | MetaCyc_GHYT_3053_MONOMER | -
2-hydroxy-5-methyl-cis,cis-muconic semialdehyde:NAD+ 6-oxidoreductase | H2O + 2-Hydroxy-5-methyl-cis,cis-muconic semialdehyde + NAD(+) <=> H(+) + H(+) + NADH(2-) + 2-Hydroxy-5-methyl-cis,cis-muconate | intracellular | 1.2.1.32 | Sulac_2993 | -
2-Hydroxy-5-methyl-cis,cis-muconate 2-Oxo-5-methyl-cis-muconate isomerase | 2-Hydroxy-5-methyl-cis,cis-muconate <=> 5-methyl-2-oxo-3-hexene-1,6-dioate | intracellular | 5.3.2.- | Sulac_2995 | -
4-Methylcatechol:oxygen 2,3-oxidoreductase(decyclizing) | H(+) + 2-Hydroxy-5-methyl-cis,cis-muconic semialdehyde <=> dioxygen + 4-methylcatechol | intracellular | 1.13.11.2 | Sulac_3006 or MetaCyc_GHYT_3060_MONOMER | -
R05298 | pyruvate + propanal <=> 4-hydroxy-2-oxohexanoate | intracellular | 4.1.3.-, 4.1.3.39 | Sulac_2997 or MetaCyc_GHYT_3051_MONOMER | -
R05297 | 2-Hydroxy-cis-hex-2,4-dienoate + H2O <=> 4-hydroxy-2-oxohexanoate | intracellular | 4.2.1.132, 4.2.1.80 | MetaCyc_GHYT_3053_MONOMER | -
R05138 | H2O + 2-Hydroxy-6-keto-2,4-heptadienoate <=> H(+) + acetate + 2-Hydroxy-2,4-pentadienoate | intracellular | 3.7.1.- | MetaCyc_GHYT_3048_MONOMER | -

Genes: Sulac_2997, MetaCyc_GHYT_3051_MONOMER, Sulac_2998, MetaCyc_GHYT_384_MONOMER, MetaCyc_GHYT_1684_MONOMER, MetaCyc_GHYT_2111_MONOMER, MetaCyc_GHYT_2381_MONOMER, MetaCyc_GHYT_3052_MONOMER, Sulac_1589, Sulac_3006, MetaCyc_GHYT_3060_MONOMER, Sulac_2993, Sulac_2995, MetaCyc_GHYT_3053_MONOMER, MetaCyc_GHYT_3048_MONOMER

Subsystem: Xylene degradation